Rubisco shunt

Organism: Linum usitatissimum
Source: FlaxCyc enzyme list, placed on PMN pathways by enzyme name (computationally predicted pathway/genome database)

Steps:
1. β-D-fructofuranose 6-phosphate + D-glyceraldehyde 3-phosphate <=> D-erythrose 4-phosphate + D-xylulose 5-phosphate (EC 2.2.1.1; 2TRANSKETO-RXN)
   enzyme: transketolase, encoded by LUS10030283.G, LUS10007839.G, LUS10000789.G, LUS10031708.G, LUS10004750.G, LUS10031128.G
2. β-D-fructofuranose 6-phosphate + D-erythrose 4-phosphate <=> D-sedoheptulose 7-phosphate + D-glyceraldehyde 3-phosphate (EC 2.2.1.2; TRANSALDOL-RXN)
   enzyme: transaldolase, encoded by LUS10032613.G, LUS10043136.G, LUS10032243.G, LUS10024606.G
3. D-sedoheptulose 7-phosphate + D-glyceraldehyde 3-phosphate <=> D-ribose 5-phosphate + D-xylulose 5-phosphate (EC 2.2.1.1; 1TRANSKETO-RXN)
   enzyme: transketolase, encoded by LUS10030283.G, LUS10007839.G, LUS10000789.G, LUS10031708.G, LUS10004750.G, LUS10031128.G
4. D-ribose 5-phosphate <=> D-ribulose 5-phosphate (EC 5.3.1.6; RIB5PISOM-RXN)
   enzyme: ribose-5-phosphate isomerase, encoded by LUS10017770.G, LUS10009180.G, LUS10009181.G, LUS10026777.G, LUS10036094.G, LUS10015919.G, LUS10032450.G, LUS10042951.G, LUS10008059.G
5. D-xylulose 5-phosphate <=> D-ribulose 5-phosphate (EC 5.1.3.1; RIBULP3EPIM-RXN)
   enzyme: ribulose-phosphate 3-epimerase, encoded by LUS10001653.G, LUS10019082.G, LUS10019083.G, LUS10015715.G, LUS10021627.G, LUS10032052.G, LUS10035219.G
   follows step 3
6. D-ribulose 5-phosphate + ATP => H+ + D-ribulose-1,5-bisphosphate + ADP (EC 2.7.1.19; PHOSPHORIBULOKINASE-RXN)
   enzyme: phosphoribulokinase, encoded by LUS10000674.G, LUS10030949.G, LUS10011060.G
   follows step 4
7. D-ribulose-1,5-bisphosphate + CO2 + H2O => 2 3-phospho-D-glycerate + 2 H+ (EC 4.1.1.39; RIBULOSE-BISPHOSPHATE-CARBOXYLASE-RXN)
   enzyme: ribulose bisphosphate carboxylase, encoded by LUS10034357.G, LUS10017597.G, LUS10033558.G, LUS10028471.G, LUS10005093.G, LUS10009172.G, LUS10032825.G
8. 3-phospho-D-glycerate <=> 2-phospho-D-glycerate (EC 5.4.2.12; 3PGAREARR-RXN)
   enzyme: 2,3-bisphosphoglycerate-independent phosphoglycerate mutase, encoded by LUS10042283.G, LUS10003060.G, LUS10034089.G, LUS10026370.G, LUS10031877.G, LUS10031309.G
9. 2-phospho-D-glycerate <=> phosphoenolpyruvate + H2O (EC 4.2.1.11; 2PGADEHYDRAT-RXN)
   enzyme: enolase, encoded by LUS10015028.G, LUS10003374.G, LUS10040711.G, LUS10016447.G, LUS10027255.G, LUS10008647.G, LUS10035579.G, LUS10002844.G, LUS10038904.G, LUS10038963.G
   follows step 7
10. H+ + phosphoenolpyruvate + ADP => pyruvate + ATP (EC 2.7.1.40; PEPDEPHOS-RXN)
   enzyme: pyruvate kinase, encoded by LUS10039316.G, LUS10039396.G, LUS10010159.G, LUS10013449.G, LUS10013450.G, LUS10013396.G, LUS10017364.G, LUS10026875.G, LUS10000672.G, LUS10006633.G, LUS10008644.G, LUS10041003.G, LUS10012445.G, LUS10012446.G, LUS10000545.G, LUS10010329.G, LUS10035581.G, LUS10011057.G, LUS10003439.G, LUS10033756.G, LUS10033757.G
   follows step 7

Genes (73): LUS10030283.G, LUS10007839.G, LUS10000789.G, LUS10031708.G, LUS10004750.G, LUS10031128.G, LUS10032613.G, LUS10043136.G, LUS10032243.G, LUS10024606.G, LUS10017770.G, LUS10009180.G, LUS10009181.G, LUS10026777.G, LUS10036094.G, LUS10015919.G, LUS10032450.G, LUS10042951.G, LUS10008059.G, LUS10001653.G, LUS10019082.G, LUS10019083.G, LUS10015715.G, LUS10021627.G, LUS10032052.G, LUS10035219.G, LUS10000674.G, LUS10030949.G, LUS10011060.G, LUS10034357.G, LUS10017597.G, LUS10033558.G, LUS10028471.G, LUS10005093.G, LUS10009172.G, LUS10032825.G, LUS10042283.G, LUS10003060.G, LUS10034089.G, LUS10026370.G, LUS10031877.G, LUS10031309.G, LUS10015028.G, LUS10003374.G, LUS10040711.G, LUS10016447.G, LUS10027255.G, LUS10008647.G, LUS10035579.G, LUS10002844.G, LUS10038904.G, LUS10038963.G, LUS10039316.G, LUS10039396.G, LUS10010159.G, LUS10013449.G, LUS10013450.G, LUS10013396.G, LUS10017364.G, LUS10026875.G, LUS10000672.G, LUS10006633.G, LUS10008644.G, LUS10041003.G, LUS10012445.G, LUS10012446.G, LUS10000545.G, LUS10010329.G, LUS10035581.G, LUS10011057.G, LUS10003439.G, LUS10033756.G, LUS10033757.G

Identifier: PWY-5723
Pathway class: Generation of Precursor Metabolites and Energy
Linked pathways: pyruvate -> pyruvate decarboxylation to acetyl CoA
Evidence in the reference record: computational

Summary (from the reference record of this pathway):
Oil is a major carbon reserve in most plant seeds. Conversion of carbohydrates to oil is generally achieved by glycolysis I (from glucose 6-phosphate) and glycolysis IV (plant cytosol). Pyruvate, the end product of glycolysis, is further decarboxylated to acetyl-CoA, the precursor for fatty acid and oil biosynthesis. However, in the process, one-third of carbon is lost as CO2. An elegant experiment recently reported by Schwender et. al.[PMID 15592419], illustrated the existence of a Rubisco shunt. Comparing to glycolysis, the Rubisco shunt results in an increase of carbon conversion efficiency, yielding 20% more acetyl-CoA with 40% less carbon loss. They further showed that in oilseed rape, the Rubisco shunt is responsible for the production of 37% -75% of phosphoglycerate in the developing embryo. There are three stages in the Rubisco shunt. Stage I is composed of the non-oxidative pentose phosphate pathway (in reverse direction of what is shown in pentose phosphate pathway (non-oxidative branch)), where a series re-arrangement of carbon skeleton converts the six-carbon sugar fructose-6-phosphate to the five-carbon sugar ribulose-5-phosphate. Ribulose-5-phosphate is further converted to ribulose-1,5-bisphosphate. The net change is: 5 fructose-6-phosphate = 6 ribulose-1,5-bisphosphate Stage II is catalyzed by the carboxylase activity of Rubisco, which fixes one molecule CO2 with one molecule ribulose-1,5-bisphosphate yielding two molecules three-carbon phosphoglycerate. The net change is: 6 ribulose-1,5-bisphosphate + 6 CO2 = 12 phosphoglycerate In stage III, phosphoglycerate is converted to pyruvate via the later steps of glycolysis. Pyruvate is further metabolized to acetyl-CoA which fuels fatty acid biosynthesis (fatty acid biosynthesis initiation I and seed oil (diacylglycerol and triacylglycerol biosynthesis) accumulation. The net change is: 12 phosphoglycerate = 12 acetyl-CoA + 12 CO2 Overall, the net carbon stoichiometry via Rubisco shunt is: 5 fructose-6-phosphate = 12 acetyl-CoA + 6 CO2 Comparing to glycolysis: 5 fructose-6-phosphate = 10 acetyl-CoA + 10 CO2 Thus Rubisco shunt allows the conversion of carbohydrate into 20% more acetyl-CoA than glycolysis, and has 40% less carbon loss as CO2. Note that there is no active Calvin-Benson-Bassham cycle following the Rubisco step in developing seeds. This allows the continuation of Rubisco shunt to stage III. The whole pathway is located in the plastid.
